A KEGG organism pathway
Organism: Streptococcus troglodytae (Prokaryotes > Bacteria > Bacilli > Streptococcus)
The steps and any description are KEGG's general ones. This genome's genes are matched to them by orthology.

Reactions:
  Acetoacetyl-CoA + Acetyl-CoA => (S)-3-Hydroxy-3-methylglutaryl-CoA. (S)-3-Hydroxy-3-methylglutaryl-CoA + CoA <=> Acetyl-CoA + H2O + Acetoacetyl-CoA (R01978, EC 2.3.3.10). Catalysed by hydroxymethylglutaryl-CoA synthase: SRT_11510.
  Succinate semialdehyde => Succinate. Succinate semialdehyde + NAD+ + H2O <=> Succinate + NADH + H+ (R00713, EC 1.2.1.16). Catalysed by succinate-semialdehyde dehydrogenase / glutarate-semialdehyde dehydrogenase: SRT_20460.
  Succinate semialdehyde => Succinate. Succinate semialdehyde + NADP+ + H2O <=> Succinate + NADPH + H+ (R00714, EC 1.2.1.16, 1.2.1.79). Catalysed by succinate-semialdehyde dehydrogenase / glutarate-semialdehyde dehydrogenase: SRT_20460.
  Pyruvate => Acetyl-CoA. Acetyl-CoA + Formate <=> CoA + Pyruvate (R00212, EC 2.3.1.54). Catalysed by formate C-acetyltransferase: pfl (SRT_17050), pf1 (SRT_17060).
  Pyruvate => (S)-2-Acetolactate. (S)-2-Acetolactate + CO2 <=> 2 Pyruvate (R00226, EC 2.2.1.6). Catalysed by acetolactate synthase I/II/III large subunit: aldS (SRT_06630), ilvB (SRT_18770); acetolactate synthase I/III small subunit: ilvH (SRT_18760).
  (S)-2-Acetolactate => (R)-Acetoin. (S)-2-Acetolactate <=> (R)-Acetoin + CO2 (R02948, EC 4.1.1.5). Catalysed by acetolactate decarboxylase: aldB (SRT_06640).
  (R)-Acetoin <=> (R,R)-Butane-2,3-diol. (R,R)-Butane-2,3-diol + NAD+ <=> (R)-Acetoin + NADH + H+ (R02946, EC 1.1.1.4). Catalysed by meso-butanediol dehydrogenase / (S,S)-butanediol dehydrogenase / diacetyl reductase: budC (SRT_07410).
  Diacetyl => (R)-Acetoin. (R)-Acetoin + NAD+ <=> Diacetyl + NADH + H+ (R02855, EC 1.1.1.303). Catalysed by meso-butanediol dehydrogenase / (S,S)-butanediol dehydrogenase / diacetyl reductase: budC.
  Diacetyl => (S)-Acetoin. Diacetyl + NADH + H+ <=> (S)-Acetoin + NAD+ (R09078, EC 1.1.1.304). Catalysed by meso-butanediol dehydrogenase / (S,S)-butanediol dehydrogenase / diacetyl reductase: budC.
  (S)-Acetoin <=> (S,S)-Butane-2,3-diol. (S,S)-Butane-2,3-diol + NAD+ <=> (S)-Acetoin + NADH + H+ (R03707, EC 1.1.1.76). Catalysed by meso-butanediol dehydrogenase / (S,S)-butanediol dehydrogenase / diacetyl reductase: budC.
  Butanal => Butanoyl-CoA. Butanal + CoA + NAD+ <=> Butanoyl-CoA + NADH + H+ (R01172, EC 1.2.1.10). Catalysed by acetaldehyde dehydrogenase / alcohol dehydrogenase: adhE (SRT_01470).
  Glutaconyl-1-CoA => Crotonoyl-CoA. Glutaconyl-1-CoA <=> Crotonoyl-CoA + CO2 (R03028, EC 1.3.8.6, 7.2.4.5). Catalysed by carboxybiotin decarboxylase: SRT_10150; glutaconyl-CoA/methylmalonyl-CoA decarboxylase subunit gamma: SRT_10160.
  meso-2,3-Butanediol <=> (R)-Acetoin. meso-2,3-Butanediol + NAD+ <=> (R)-Acetoin + NADH + H+ (R10505, EC 1.1.1.-). Catalysed by meso-butanediol dehydrogenase / (S,S)-butanediol dehydrogenase / diacetyl reductase: budC.

This pathway is Butanoate metabolism - Streptococcus troglodytae.
KEGG pathway strg00650
Class: Metabolism > Carbohydrate metabolism
